A KEGG organism pathway
Organism: Boleophthalmus pectinirostris (great blue-spotted mudskipper) (Eukaryotes > Animals > Fishes > other Teleostei)
Projected from a reference pathway through KEGG orthologs, so not all of it need apply to this organism.

## Reaction sequence 1
1. Dolichyl phosphate => N-Acetyl-D-glucosaminyldiphosphodolichol. UDP-N-acetyl-alpha-D-glucosamine + Dolichyl phosphate <=> UMP + N-Acetyl-D-glucosaminyldiphosphodolichol (R05969, EC 2.7.8.15). Catalysed by UDP-N-acetylglucosamine--dolichyl-phosphate N-acetylglucosaminephosphotransferase: dpagt1 (110158502).
2. N-Acetyl-D-glucosaminyldiphosphodolichol => N,N'-Chitobiosyldiphosphodolichol. UDP-N-acetyl-D-glucosamine + N-Acetyl-D-glucosaminyldiphosphodolichol <=> UDP + N,N'-Chitobiosyldiphosphodolichol (R05970, EC 2.4.1.141). Catalysed by beta-1,4-N-acetylglucosaminyltransferase: zgc:92907 (110158990), alg13 (110166019); beta-1,4-N-acetylglucosaminyltransferase: alg14 (110174656).
3. N,N'-Chitobiosyldiphosphodolichol => (GlcNAc)2 (Man)1 (PP-Dol)1. GDP-D-mannose + N,N'-Chitobiosyldiphosphodolichol <=> GDP + G00003 (R05972, EC 2.4.1.142). Catalysed by beta-1,4-mannosyltransferase: alg1 (110154480).
4. (GlcNAc)2 (Man)1 (PP-Dol)1 => (GlcNAc)2 (Man)2 (PP-Dol)1. GDP-D-mannose + G00003 <=> GDP + G00004 (R05973, EC 2.4.1.132). Catalysed by alpha-1,3/alpha-1,6-mannosyltransferase: alg2 (110171549).
5. (GlcNAc)2 (Man)2 (PP-Dol)1 => (GlcNAc)2 (Man)3 (PP-Dol)1. GDP-D-mannose + G00004 <=> GDP + G00005 (R06238, EC 2.4.1.257). Catalysed by alpha-1,3/alpha-1,6-mannosyltransferase: alg2.
6. (GlcNAc)2 (Man)3 (PP-Dol)1 => (GlcNAc)2 (Man)4 (PP-Dol)1. G00005 + GDP-D-mannose <=> G10526 + GDP (R06127, EC 2.4.1.131). Catalysed by alpha-1,2-mannosyltransferase: alg11 (110162928).
7. (GlcNAc)2 (Man)4 (PP-Dol)1 => (GlcNAc)2 (Man)5 (PP-Dol)1. G10526 + GDP-D-mannose <=> G00006 + GDP (R06128, EC 2.4.1.131). Catalysed by alpha-1,2-mannosyltransferase: alg11.
8. (GlcNAc)2 (Man)5 (PP-Dol)1 => (GlcNAc)2 (Man)6 (PP-Dol)1. Dolichyl phosphate D-mannose + G00006 <=> Dolichyl phosphate + G10595 (R06258, EC 2.4.1.258). Catalysed by alpha-1,3-mannosyltransferase: alg3 (110158566).
9. (GlcNAc)2 (Man)6 (PP-Dol)1 => (GlcNAc)2 (Man)7 (PP-Dol)1. Dolichyl phosphate D-mannose + G10595 <=> Dolichyl phosphate + G10596 (R06259, EC 2.4.1.259). Catalysed by alpha-1,2-mannosyltransferase: alg9 (110158466).
10. (GlcNAc)2 (Man)7 (PP-Dol)1 => (GlcNAc)2 (Man)8 (PP-Dol)1. Dolichyl phosphate D-mannose + G10596 <=> Dolichyl phosphate + G10597 (R06260, EC 2.4.1.260). Catalysed by alpha-1,6-mannosyltransferase: alg12 (110161826).
11. (GlcNAc)2 (Man)8 (PP-Dol)1 => (GlcNAc)2 (Man)9 (PP-Dol)1. Dolichyl phosphate D-mannose + G10597 <=> Dolichyl phosphate + G00007 (R06261, EC 2.4.1.261). Catalysed by alpha-1,2-mannosyltransferase: alg9.
12. From the substrate of step 1: Dolichyl phosphate => Dolichyl beta-D-glucosyl phosphate. UDP-glucose + Dolichyl phosphate <=> UDP + Dolichyl beta-D-glucosyl phosphate (R01005, EC 2.4.1.117). Catalysed by dolichyl-phosphate beta-glucosyltransferase: alg5 (110158484).
13. Dolichyl beta-D-glucosyl phosphate + (GlcNAc)2 (Man)9 (PP-Dol)1 => (Glc)1 (GlcNAc)2 (Man)9 (PP-Dol)1. Dolichyl D-glucosyl phosphate + G00007 <=> Dolichyl phosphate + G10598 (R06262, EC 2.4.1.267). Catalysed by alpha-1,3-glucosyltransferase: alg6 (110160115).
14. (Glc)1 (GlcNAc)2 (Man)9 (PP-Dol)1 => (Glc)2 (GlcNAc)2 (Man)9 (PP-Dol)1. Dolichyl D-glucosyl phosphate + G10598 <=> Dolichyl phosphate + G10599 (R06263, EC 2.4.1.265). Catalysed by alpha-1,3-glucosyltransferase: alg8 (110159840).
15. (Glc)2 (GlcNAc)2 (Man)9 (PP-Dol)1 => (Glc)3 (GlcNAc)2 (Man)9 (PP-Dol)1. Dolichyl D-glucosyl phosphate + G10599 <=> Dolichyl phosphate + G00008 (R06264, EC 2.4.1.256). Catalysed by alpha-1,2-glucosyltransferase: alg10 (110161661), 110173956.

## Reaction sequence 2
1. (GlcNAc)3 (Man)5 (Asn)1 => (GlcNAc)3 (Man)3 (Asn)1. G00013 + 2 H2O <=> G00014 + 2 alpha-D-Mannose (R05984, EC 3.2.1.114). Catalysed by alpha-mannosidase II: 110153167, man2a2 (110165893).
2. (GlcNAc)3 (Man)3 (Asn)1 => (GlcNAc)4 (Man)3 (Asn)1. UDP-N-acetyl-D-glucosamine + G00014 <=> UDP + G00015 (R05985, EC 2.4.1.143). Catalysed by alpha-1,6-mannosyl-glycoprotein beta-1,2-N-acetylglucosaminyltransferase: si:ch73-91k6.2 (110159416), mgat2 (110168298).
3. (GlcNAc)4 (Man)3 (Asn)1 => (GlcNAc)5 (Man)3 (Asn)1. UDP-N-acetyl-D-glucosamine + G00015 <=> UDP + G00019 (R05986, EC 2.4.1.144). Catalysed by beta-1,4-mannosyl-glycoprotein beta-1,4-N-acetylglucosaminyltransferase: 110156010, mgat3 (110157727).
4. From the product of step 2: (GlcNAc)4 (Man)3 (Asn)1 => (GlcNAc)5 (Man)3 (Asn)1. UDP-N-acetyl-D-glucosamine + G00015 <=> UDP + G00020 (R05987, EC 2.4.1.145). Catalysed by alpha-1,3-mannosylglycoprotein beta-1,4-N-acetylglucosaminyltransferase A/B: mgat4b (110165504), mgat4a (110173152), zgc:154054 (110173438).
5. (GlcNAc)5 (Man)3 (Asn)1 => (GlcNAc)6 (Man)3 (Asn)1. UDP-N-acetyl-D-glucosamine + G00020 <=> UDP + G00021 (R05991, EC 2.4.1.155). Catalysed by alpha-1,3(6)-mannosylglycoprotein beta-1,6-N-acetyl-glucosaminyltransferase: mgat5 (110153275); mannosyl alpha-1,6-glycoprotein beta-1,6-N-acetyl-glucosaminyltransferase, isozyme B: 110160690, 110172581.
6. (GlcNAc)6 (Man)3 (Asn)1 => (GlcNAc)7 (Man)3 (Asn)1. UDP-N-acetyl-D-glucosamine + G00021 <=> UDP + G00022 (R05992, EC 2.4.1.201). Catalysed by alpha-1,3-mannosylglycoprotein beta-1,4-N-acetylglucosaminyltransferase C: mgat4c (110155136), 110162118.
7. From the product of step 2: (GlcNAc)4 (Man)3 (Asn)1 => Core fucose. GDP-L-fucose + G00015 <=> GDP + Core fucose (R05988, EC 2.4.1.68). Catalysed by glycoprotein 6-alpha-L-fucosyltransferase: fut8b (110164297).
8. Core fucose => (Gal)2 (GlcNAc)4 (LFuc)1 (Man)3 (Asn)1. 2 UDP-D-galactose + Core fucose <=> 2 UDP + G00017 (R05989, EC 2.4.1.38). Catalysed by beta-1,4-galactosyltransferase 1: 110161009, b4galt1l (110168019); beta-1,4-galactosyltransferase 2: b4galt2 (110164179); beta-1,4-galactosyltransferase 3: b4galt3 (110164938), si:dkey-199f5.8 (110170479).
9. (Gal)2 (GlcNAc)4 (LFuc)1 (Man)3 (Asn)1 => DS 3. 2 CMP-N-acetylneuraminate + G00017 <=> 2 CMP + DS 3 (R05990, EC 2.4.3.1). Catalysed by beta-galactoside alpha-2,6-sialyltransferase (sialyltransferase 1): st6gal1 (110165642).

## Reaction sequence 3
1. (Glc)3 (GlcNAc)2 (Man)9 (Asn)1 => (Glc)2 (GlcNAc)2 (Man)9 (Asn)1. H2O + G00009 <=> beta-D-Glucose + G00171 (R05979, EC 3.2.1.106). Catalysed by mannosyl-oligosaccharide glucosidase: mogs (110165316).
2. (Glc)2 (GlcNAc)2 (Man)9 (Asn)1 => (Glc)1 (GlcNAc)2 (Man)9 (Asn)1. H2O + G00171 <=> D-Glucose + G00010 (R05980, EC 3.2.1.207). Catalysed by mannosyl-oligosaccharide alpha-1,3-glucosidase: ganabb (110158892).
3. (Glc)1 (GlcNAc)2 (Man)9 (Asn)1 => (GlcNAc)2 (Man)9 (Asn)1. H2O + G00010 <=> D-Glucose + G00011 (R05981, EC 3.2.1.207). Catalysed by mannosyl-oligosaccharide alpha-1,3-glucosidase: ganabb.
4. (GlcNAc)2 (Man)9 (Asn)1 => (GlcNAc)2 (Man)8 (Asn)1. H2O + G00011 <=> D-Mannose + G10694 (R06722, EC 3.2.1.209). Catalysed by endoplasmic reticulum Man9GlcNAc2 1,2-alpha-mannosidase: man1b1b (110154656), 110164288.
5. (GlcNAc)2 (Man)8 (Asn)1 => (GlcNAc)2 (Man)5 (Asn)1. G10694 + 3 H2O <=> G00012 + 3 D-Mannose (R12479, EC 3.2.1.113). Catalysed by mannosyl-oligosaccharide alpha-1,2-mannosidase: man1a2 (110156066), man1a1 (110166909), 110174250.

## Further reactions
* (Glc)3 (GlcNAc)2 (Man)9 (PP-Dol)1 + Protein asparagine => Dolichyl diphosphate + (Glc)3 (GlcNAc)2 (Man)9 (Asn)1. Protein asparagine + G00008 <=> Dolichyl diphosphate + G00009 (R05976, EC 2.4.99.18). Catalysed by dolichyl-diphosphooligosaccharide---protein glycosyltransferase subunit 4: ost4 (110173945); dolichyl-diphosphooligosaccharide---protein glycosyltransferase: stt3a (110165010), 110167210, stt3b (110171602); dolichyl-diphosphooligosaccharide---protein glycosyltransferase subunit 1 (ribophorin I): rpn1 (110165765); dolichyl-diphosphooligosaccharide---protein glycosyltransferase subunit 2 (ribophorin II): rpn2 (110165716); dolichyl-diphosphooligosaccharide---protein glycosyltransferase subunit DAD1/OST2: dad1 (110170450); dolichyl-diphosphooligosaccharide---protein glycosyltransferase subunit DDOST/WBP1: ddost (110157983); dolichyl-diphosphooligosaccharide---protein glycosyltransferase subunit MAGT1/TUSC3: magt1 (110155798), tusc3 (110166202); oligosaccharyltransferase complex subunit OSTC: ostc (110159303); transmembrane protein 258: tmem258 (110167703); dolichyl-diphosphooligosaccharide--protein glycosyltransferase subunit KCP2: krtcap2 (110163123).
* Dolichol => Dolichyl phosphate. CTP + Dolichol <=> CDP + Dolichyl phosphate (R01018, EC 2.7.1.108). Catalysed by dolichol kinase: dolk (110157295).
* GDP-mannose + Dolichyl phosphate => Dolichyl phosphate D-mannose. GDP-mannose + Dolichyl phosphate <=> GDP + Dolichyl phosphate D-mannose (R01009, EC 2.4.1.83). Catalysed by dolichol-phosphate mannosyltransferase: dpm1 (110168837); dolichol phosphate-mannose biosynthesis regulatory protein: dpm2 (110161896); dolichol-phosphate mannosyltransferase subunit 3: dpm3 (110167489).
* (GlcNAc)2 (Man)5 (Asn)1 => (GlcNAc)3 (Man)5 (Asn)1. UDP-N-acetyl-D-glucosamine + G00012 <=> UDP + G00013 (R05983, EC 2.4.1.101). Catalysed by alpha-1,3-mannosyl-glycoprotein beta-1,2-N-acetylglucosaminyltransferase: mgat1b (110163468), mgat1a (110168068).
* Dolichyl diphosphate => Dolichyl phosphate. Dolichyl diphosphate + H2O <=> Dolichyl phosphate + Orthophosphate (R01004, EC 3.6.1.43). Catalysed by dolichyldiphosphatase: dolpp1 (110157553).
* Polyprenol => Dolichol. Dolichol + NADP+ <=> Polyprenol + NADPH + H+ (R12299, EC 1.3.1.94). Catalysed by 3-oxo-5-alpha-steroid 4-dehydrogenase 3 / polyprenol reductase: srd5a3 (110154923).
* Polyprenol => ditrans,polycis-Polyprenal. Polyprenol + NAD+ <=> ditrans,polycis-Polyprenal + NADH + H+ (R13402, EC 1.1.1.441). Catalysed by polyprenol dehydrogenase [NAD(P)H]: 110156076, dhrsx (110161071).
* ditrans,polycis-Polyprenal => Dolichal. Dolichal + NADP+ <=> ditrans,polycis-Polyprenal + NADPH + H+ (R13444, EC 1.3.1.94). Catalysed by 3-oxo-5-alpha-steroid 4-dehydrogenase 3 / polyprenol reductase: srd5a3.
* Dolichal => Dolichol. Dolichol + NADP+ <=> Dolichal + NADPH + H+ (R13403, EC 1.1.1.441). Catalysed by polyprenol dehydrogenase [NAD(P)H]: 110156076, dhrsx.

## Interactions and regulation (reference wiring, genes placed by orthology)
* Key: -> activation, -| inhibition, => induced expression, =| repressed expression, --- binding, -+- dissociation, ..> indirect effect, -/- lost interaction, ... state change.
* man1b1b/110164288 [MAN1B] is linked to man1a2/man1a1/110174250 [MAN1A_C] (relation type not given)
* man1a2/man1a1/110174250 [MAN1A_C] is linked to mgat1b/mgat1a (relation type not given)

## Other genes on the map
* st6gal2a (110173121): beta-galactoside alpha-2,6-sialyltransferase 2 [K00779; EC 2.4.3.1]

The pathway described above: N-Glycan biosynthesis - Boleophthalmus pectinirostris (great blue-spotted mudskipper)
KEGG pathway bpec00510
Class: Metabolism > Glycan biosynthesis and metabolism

N-glycans or asparagine-linked glycans are major constituents of glycoproteins in eukaryotes. N-glycans are covalently attached to asparagine with the consensus sequence of Asn-X-Ser/Thr by an N-glycosidic bond, GlcNAc b1- Asn. Biosynthesis of N-glycans begins on the cytoplasmic face of the ER membrane with the transferase reaction of UDP-GlcNAc and the lipid-like precursor P-Dol (dolichol phosphate) to generate GlcNAc a1- PP-Dol. After sequential addition of monosaccharides by ALG glycosyltransferases, the N-glycan precursor is attached by the OST (oligosaccharyltransferase) complex to the polypeptide chain that is being synthesized and translocated through the ER membrane. The protein-bound N-glycan precursor is subsequently trimmed, extended, and modified in the ER and Golgi by a complex series of reactions catalyzed by membrane-bound glycosidases and glycosyltransferases. N-glycans thus synthesized are classified into three types: high-mannose type, complex type, and hybrid type. Defects in N-glycan biosynthesis lead to a variety of human diseases known as congenital disorders of glycosylation.

## Modules complete in this genome
* N-glycan precursor biosynthesis (M00055)
* N-glycosylation by oligosaccharyltransferase (M00072)
* N-glycan precursor trimming (M00073)
* N-glycan biosynthesis, complex type (M00075)
